# Cell wall organisation > pectin > rhamnogalacturonan I > biosynthesis > 1,5-alpha-arabinosyltransferase

Organism: Aegilops tauschii
Source: MapMan bin assignment (PLAZA 5.0)

Genes assigned to this bin (1):
- AET2Gv20424900

Identifier: 21.3.2.1.2
Parent bin: Cell wall organisation > pectin > rhamnogalacturonan I > biosynthesis
